Pathway: Phenylalanine, tyrosine and tryptophan biosynthesis - Tepidibacter hydrothermalis
KEGG pathway thyr00400
Organism: Tepidibacter hydrothermalis (Prokaryotes > Bacteria > Clostridia > Tepidibacter)
The steps and any description are KEGG's general ones. This genome's genes are matched to them by orthology.
Class: Metabolism > Amino acid metabolism

[Shikimate pathway, phosphoenolpyruvate + erythrose-4P => chorismate (module M00022, complete in this genome)]
1. Phosphoenolpyruvate + D-Erythrose 4-phosphate => 2-Dehydro-3-deoxy-D-arabino-heptonate 7-phosphate. Phosphoenolpyruvate + D-Erythrose 4-phosphate + H2O <=> 2-Dehydro-3-deoxy-D-arabino-heptonate 7-phosphate + Orthophosphate (R01826, EC 2.5.1.54). Catalysed by 3-deoxy-7-phosphoheptulonate synthase: aroF (P4S50_07120), aroF (P4S50_08525).
2. 2-Dehydro-3-deoxy-D-arabino-heptonate 7-phosphate => 3-Dehydroquinate. 2-Dehydro-3-deoxy-D-arabino-heptonate 7-phosphate <=> 3-Dehydroquinate + Orthophosphate (R03083, EC 4.2.3.4). Catalysed by 3-dehydroquinate synthase: aroB (P4S50_12420).
3. 3-Dehydroquinate <=> 3-Dehydroshikimate. 3-Dehydroquinate <=> 3-Dehydroshikimate + H2O (R03084, EC 4.2.1.10). Catalysed by 3-dehydroquinate dehydratase II: aroQ (P4S50_11340).
4. 3-Dehydroshikimate <=> Shikimate. Shikimate + NADP+ <=> 3-Dehydroshikimate + NADPH + H+ (R02413, EC 1.1.1.25). Catalysed by shikimate dehydrogenase: aroE (P4S50_11385).
5. Shikimate => Shikimate 3-phosphate. ATP + Shikimate <=> ADP + Shikimate 3-phosphate (R02412, EC 2.7.1.71). Catalysed by shikimate kinase: P4S50_11345.
6. Shikimate 3-phosphate <=> 5-O-(1-Carboxyvinyl)-3-phosphoshikimate. Phosphoenolpyruvate + Shikimate 3-phosphate <=> Orthophosphate + 5-O-(1-Carboxyvinyl)-3-phosphoshikimate (R03460, EC 2.5.1.19). Catalysed by 3-phosphoshikimate 1-carboxyvinyltransferase: aroA (P4S50_12415).
7. 5-O-(1-Carboxyvinyl)-3-phosphoshikimate => Chorismate. 5-O-(1-Carboxyvinyl)-3-phosphoshikimate <=> Chorismate + Orthophosphate (R01714, EC 4.2.3.5). Catalysed by chorismate synthase: aroC (P4S50_12425).

[Further reactions]
* Chorismate <=> Prephenate (R01715, EC 5.4.99.5). Catalysed by chorismate mutase: aroH (P4S50_08665); chorismate mutase: P4S50_18440.
* Phenylpyruvate <=> L-Phenylalanine. L-Phenylalanine + 2-Oxoglutarate <=> Phenylpyruvate + L-Glutamate (R00694, EC 2.6.1.1, 2.6.1.9). Catalysed by aspartate aminotransferase: P4S50_08355, P4S50_08600, P4S50_17315; histidinol-phosphate aminotransferase: hisC (P4S50_01495), hisC (P4S50_03515).
* 3-(4-Hydroxyphenyl)pyruvate <=> L-Tyrosine. L-Tyrosine + 2-Oxoglutarate <=> 3-(4-Hydroxyphenyl)pyruvate + L-Glutamate (R00734, EC 2.6.1.1, 2.6.1.9). Catalysed by aspartate aminotransferase: P4S50_08355, P4S50_08600, P4S50_17315; histidinol-phosphate aminotransferase: hisC.

[Modules complete in this genome]
* Shikimate pathway, phosphoenolpyruvate + erythrose-4P => chorismate (M00022)
